Pyridoxine 5'-phosphate biosynthesis in Chryseobacterium rhizoplanae

Class: Cofactor biosynthesis. Proteins placed by automatic annotation (unreviewed entries).

Sub-pathway: pyridoxine 5'-phosphate from D-erythrose 4-phosphate
Step 3 of 5: phosphoserine transaminase (EC 2.6.1.52). Genes: serC (SAMN06265171_101480, A0A521AWJ1)
  4-(phosphooxy)-L-threonine + 2-oxoglutarate = (R)-3-hydroxy-2-oxo-4-phosphooxybutanoate + L-glutamate [RHEA:16573]
  O-phospho-L-serine + 2-oxoglutarate = 3-phosphooxypyruvate + L-glutamate [RHEA:14329]
Step 5 of 5: pyridoxine 5'-phosphate synthase (EC 2.6.99.2). Genes: pdxJ (SAMN06265171_106157, A0A521DVF4)
  3-amino-2-oxopropyl phosphate + 1-deoxy-D-xylulose 5-phosphate = pyridoxine 5'-phosphate + phosphate + 2 H2O + H(+) [RHEA:15265]
